S-adenosyl-L-methionine biosynthesis in Terriglobus albidus

Class: Amino-acid biosynthesis. Proteins placed by automatic annotation (unreviewed entries).

Sub-pathway: S-adenosyl-L-methionine from L-methionine
Step 1 of 1: methionine adenosyltransferase (EC 2.5.1.6). Genes: metK (FTW19_24660, A0A5B9EJ54)
  L-methionine + ATP + H2O = S-adenosyl-L-methionine + phosphate + diphosphate [RHEA:21080]
